Organism: Melioribacter roseus P3M-2, genome GCF_000279145.1 (Other_Bacteria); 9 of 10 orthologous groups of one pathway present.

- PyrB, Asparta (COG0540; Hte carbamoyltransferase, catalytic subunit): MROS_RS01770 (WP_014855017.1, 306 aa)
- AllB, Dihydroorotase (COG0044; EC 3.5.2.3): MROS_RS01765 (WP_014855016.1, 429 aa)
- PyrD, Dihydroorotate dehydrogenase (COG0167; EC 1.3.5.2): MROS_RS00075 (WP_014854695.1, 303 aa), MROS_RS13695 (WP_014857322.1, 332 aa)
- PyrE, Orotate phosphoribosyltransferase (COG0461; EC 2.4.2.10): MROS_RS12700 (WP_014857130.1, 192 aa)
- PyrF, Orotidine-5'-phosphate decarboxylase (COG0284; EC 4.1.1.23): MROS_RS14460 (WP_014857474.1, 263 aa)
- Adk, Adenylate kinase (COG0563; EC 2.7.4.3): MROS_RS00040 (WP_014854688.1, 215 aa)
- PyrH, Uridylate kinase (COG0528; EC 2.7.4.22): MROS_RS08690 (WP_014856356.1, 239 aa)
- Ndk, Nucleoside diphosphate kinase (COG0105; EC 2.7.4.6): MROS_RS13960 (WP_014857374.1, 143 aa)
- PyrG, CTP synthase (UTP-ammonia lyase) (COG0504; EC 6.3.4.2): MROS_RS14510 (WP_041356137.1, 541 aa)
Not found in this genome: PyrC (COG0418)

Pathway or system: Pyrimidine biosynthesis.
